Coenzyme A biosynthesis in Mycolicibacterium chlorophenolicum

Class: Cofactor biosynthesis. Proteins placed by automatic annotation (unreviewed entries).

Sub-pathway: CoA from (R)-pantothenate
Step 1 of 5: pantothenate kinase (EC 2.7.1.33). Genes: coaA (MCHLDSM_06652, A0A0J6VCZ0), coaX (MCHLDSM_00452, A0A0J6WJP3)
  (R)-pantothenate + ATP = (R)-4'-phosphopantothenate + ADP + H(+) [RHEA:16373]
Step 3 of 5: phosphopantothenoylcysteine decarboxylase (EC 4.1.1.36); phosphopantothenate--cysteine ligase (CTP) (EC 6.3.2.5). Genes: coaBC (MCHLDSM_01989, A0A0J6W899)
  N-[(R)-4-phosphopantothenoyl]-L-cysteine + H(+) = (R)-4'-phosphopantetheine + CO2 [RHEA:16793]
  (R)-4'-phosphopantothenate + L-cysteine + CTP = N-[(R)-4-phosphopantothenoyl]-L-cysteine + CMP + diphosphate + H(+) [RHEA:19397]
Step 4 of 5: pantetheine-phosphate adenylyltransferase (EC 2.7.7.3). Genes: coaD (MCHLDSM_02474, A0A0J6Z1K1)
  (R)-4'-phosphopantetheine + ATP + H(+) = 3'-dephospho-CoA + diphosphate [RHEA:19801]
Step 5 of 5: dephospho-CoA kinase (EC 2.7.1.24). Genes: coaE (MCHLDSM_06017, A0A0J6VJB4)
  3'-dephospho-CoA + ATP = ADP + CoA + H(+) [RHEA:18245]
